N(7)-methylguanine-tRNA biosynthesis in Streptomyces bingchenggensis BCW-1

Class: tRNA modification. Proteins placed by automatic annotation (unreviewed entries).

Member: tRNA (guanine(46)-N(7))-methyltransferase (EC 2.1.1.33). Genes: trmB (SBI_05774, D7CEJ8)
  guanosine(46) in tRNA + S-adenosyl-L-methionine = N(7)-methylguanosine(46) in tRNA + S-adenosyl-L-homocysteine [RHEA:42708]
